7,8-dihydroneopterin triphosphate biosynthesis in Alistipes dispar

Class: Cofactor biosynthesis. Proteins placed by automatic annotation (unreviewed entries).

Sub-pathway: 7,8-dihydroneopterin triphosphate from GTP
Step 1 of 1: GTP cyclohydrolase I (EC 3.5.4.16). Genes: folE (A5CPEGH6_12200, A0A4Y1X0M9)
  GTP + H2O = 7,8-dihydroneopterin 3'-triphosphate + formate + H(+) [RHEA:17473]
